# Protein modification > phosphorylation > TKL protein kinase superfamily > receptor-like protein kinase (RLCK-V)

Organism: Avicennia marina
Source: MapMan bin assignment (PLAZA 5.0)

Genes assigned to this bin (15):
- MSTRG.1071
- MSTRG.12840
- MSTRG.14288
- MSTRG.15038
- MSTRG.16805
- MSTRG.17289
- MSTRG.20362
- MSTRG.20850
- MSTRG.24355
- MSTRG.25078
- MSTRG.27700
- MSTRG.28228
- MSTRG.5165
- MSTRG.5396
- MSTRG.6741

Identifier: 18.4.1.35
Parent bin: Protein modification > phosphorylation > TKL protein kinase superfamily
